Pyridoxal 5'-phosphate salvage in Ooceraea biroi

Class: Cofactor metabolism. Proteins placed by automatic annotation (unreviewed entries).

Sub-pathway: pyridoxal 5'-phosphate from pyridoxal
Step 1 of 1: pyridoxal kinase (EC 2.7.1.35). Genes: X777_15746 (A0A026WSU6)
  pyridoxal + ATP = pyridoxal 5'-phosphate + ADP + H(+) [RHEA:10224]
  pyridoxamine + ATP = pyridoxamine 5'-phosphate + ADP + H(+) [RHEA:25104]
  pyridoxine + ATP = pyridoxine 5'-phosphate + ADP + H(+) [RHEA:25108]

Not placed at a step:
Other members. Genes: X777_10642 (A0A026W5Y4), X777_05951 (A0A026WDI5)
